Complex: Predicted complex CYP26B1-MGST2
Organism: Homo sapiens
Complex Portal accession: CPX-11342

Components:
MGST2 (Microsomal glutathione S-transferase 2, UniProt Q99735)
CYP26B1 (Cytochrome P450 26B1, UniProt Q9NR63)

hu.MAP: huMAP3_05066.1
Evidence: machine learning method evidence used in automatic assertion (ECO:0008004)